Organism: Solanum tuberosum
Source: MapMan bin assignment (PLAZA 5.0)

Genes assigned to this bin (1):
- PGSC0003DMG400015971

MapMan bin: Lipid metabolism > galactolipid and sulfolipid biosynthesis > galactolipid galactosyltransferase (SFR2)
Identifier: 5.3.4
Parent bin: Lipid metabolism > galactolipid and sulfolipid biosynthesis
